Malonyl-CoA biosynthesis in Spiribacter curvatus

Class: Lipid metabolism. Proteins placed by automatic annotation (unreviewed entries).

Sub-pathway: malonyl-CoA from acetyl-CoA
Step 1 of 1: biotin carboxylase (EC 6.3.4.14). Genes: SPICUR_00525 (U5T4S5)
  N(6)-biotinyl-L-lysyl-[protein] + hydrogencarbonate + ATP = N(6)-carboxybiotinyl-L-lysyl-[protein] + ADP + phosphate + H(+) [RHEA:13501]
Step 1 of 1: acetyl-CoA carboxytransferase (EC 2.1.3.15). Genes: accD (SPICUR_07210, U5T4L8), accA (SPICUR_04930, U5T6J3)
  N(6)-carboxybiotinyl-L-lysyl-[protein] + acetyl-CoA = N(6)-biotinyl-L-lysyl-[protein] + malonyl-CoA [RHEA:54728]
